Galactose metabolism in Mycoplasma mycoides subsp. mycoides SC str. PG1

Class: Carbohydrate metabolism. Proteins placed by automatic annotation (unreviewed entries).

Member: UDP-glucose 4-epimerase (EC 5.1.3.2). Genes: galE (MSC_0978, Q6MS04), galE (MSC_0971, Q6MS11)
  UDP-alpha-D-glucose = UDP-alpha-D-galactose [RHEA:22168]
